Organism: Carpinus fangiana
Source: MapMan bin assignment (PLAZA 5.0)

Genes assigned to this bin (1):
- Cfa003687

MapMan bin: RNA processing > organelle machinery > RNA modification > C-to-U RNA editing > PPR-type RNA editing factor activities > RNA editing factor (MEF26)
Identifier: 16.11.3.3.4.35
Parent bin: RNA processing > organelle machinery > RNA modification > C-to-U RNA editing > PPR-type RNA editing factor activities
